Ribosome 30S subunit in Saccharophagus degradans 2-40

Genome GCF_000013665.1 (Gammaproteobacteria); 21 of 21 orthologous groups present.

- RpsA, Ribosomal protein S1 (COG0539): SDE_RS11205 (WP_011468615.1, 560 aa)
- RpsB, Ribosomal protein S2 (COG0052): SDE_RS13605 (WP_011469074.1, 246 aa)
- RpsC, Ribosomal protein S3 (COG0092): SDE_RS05095 (WP_011467448.1, 224 aa)
- RpsD, Ribosomal protein S4 or related protein (COG0522): SDE_RS05175 (WP_011467465.1, 206 aa)
- RpsE, Ribosomal protein S5 (COG0098): SDE_RS05150 (WP_011467458.1, 170 aa)
- RpsF, Ribosomal protein S6 (COG0360): SDE_RS05545 (WP_011467539.1, 152 aa)
- RpsG, Ribosomal protein S7 (COG0049): SDE_RS04895 (WP_011467410.1, 156 aa)
- RpsH, Ribosomal protein S8 (COG0096): SDE_RS05135 (WP_011467455.1, 130 aa)
- RpsI, Ribosomal protein S9 (COG0103): SDE_RS16565 (WP_011469636.1, 130 aa)
- RpsJ, Ribosomal protein S10 (COG0051): SDE_RS05060 (WP_011467441.1, 103 aa)
- RpsK, Ribosomal protein S11 (COG0100): SDE_RS05170 (WP_011467464.1, 131 aa)
- RpsL, Ribosomal protein S12 (COG0048): SDE_RS04890 (WP_011467409.1, 123 aa)
- RpsM, Ribosomal protein S13 (COG0099): SDE_RS05165 (WP_011467463.1, 118 aa)
- RpsN, Ribosomal protein S14 (COG0199): SDE_RS05130 (WP_011467454.1, 101 aa)
- RpsO, Ribosomal protein S15P/S13E (COG0184): SDE_RS14150 (WP_011469182.1, 89 aa)
- RpsP, Ribosomal protein S16 (COG0228): SDE_RS06325 (WP_011467685.1, 82 aa)
- RpsQ, Ribosomal protein S17 (COG0186): SDE_RS05110 (WP_011467450.1, 88 aa)
- RpsR, Ribosomal protein S18 (COG0238): SDE_RS05550 (WP_011467540.1, 75 aa)
- RpsS, Ribosomal protein S19 (COG0185): SDE_RS05085 (WP_011467446.1, 91 aa)
- RpsT, Ribosomal protein S20 (COG0268): SDE_RS05330 (WP_011467495.1, 88 aa)
- RpsU, Ribosomal protein S21 (COG0828): SDE_RS03830 (WP_011467202.1, 71 aa)
